MapMan bin: Amino acid metabolism > biosynthesis > aspartate family > aspartate-derived amino acids > methionine > salvage pathway > methylthioribose-1-phosphate isomerase (MTI)
Species: Panicum hallii
Database: MapMan bin assignment (PLAZA 5.0)
Identifier: 4.1.2.2.6.4.3
Parent bin: Amino acid metabolism > biosynthesis > aspartate family > aspartate-derived amino acids > methionine > salvage pathway

Genes assigned to this bin (1):
- Pahal.8G121000
